Organism: Rubrobacter radiotolerans. Proteins placed by automatic annotation (unreviewed entries).

Sub-pathway: 5-aminolevulinate from L-glutamyl-tRNA(Glu)
Step 1 of 2: glutamyl-tRNA reductase (EC 1.2.1.70). Genes: hemA (RradSPS_1757, A0A023X4X9)
  (S)-4-amino-5-oxopentanoate + tRNA(Glu) + NADP(+) = L-glutamyl-tRNA(Glu) + NADPH + H(+) [RHEA:12344]
Step 2 of 2: glutamate-1-semialdehyde 2,1-aminomutase (EC 5.4.3.8). Genes: hemL (RradSPS_1753, A0A023X4C1)
  (S)-4-amino-5-oxopentanoate = 5-aminolevulinate [RHEA:14265]

Sub-pathway: coproporphyrinogen-III from 5-aminolevulinate
Step 1 of 4: porphobilinogen synthase (EC 4.2.1.24). Genes: RradSPS_1754 (A0A023X3H9)
  2 5-aminolevulinate = porphobilinogen + 2 H2O + H(+) [RHEA:24064]

Pathway: protoporphyrin-IX biosynthesis (porphyrin-containing compound metabolism) in Rubrobacter radiotolerans.
